Galactose metabolism - Hwangdonia lutea
KEGG pathway hws00052
Organism: Hwangdonia lutea (Prokaryotes > Bacteria > Bacteroidota > Hwangdonia)
The steps and any description are KEGG's general ones. This genome's genes are matched to them by orthology.
Only part of this genome's gene assignments is listed here.
Class: Metabolism > Carbohydrate metabolism

## Galactose degradation, Leloir pathway, galactose => alpha-D-glucose-1P (module M00632, complete in this genome)
(1) D-Galactose <=> alpha-D-Galactose (R10619, EC 5.1.3.3). Catalysed by aldose 1-epimerase: RNZ46_03640.
(2) alpha-D-Galactose => alpha-D-Galactose 1-phosphate. ATP + alpha-D-Galactose <=> ADP + alpha-D-Galactose 1-phosphate (R01092, EC 2.7.1.6). Catalysed by galactokinase: galK (RNZ46_03635).
(3) alpha-D-Galactose 1-phosphate + UDP-glucose <=> UDP-alpha-D-galactose + D-Glucose 1-phosphate. Reaction R00955.
(4) UDP-alpha-D-galactose <=> UDP-glucose. UDP-glucose <=> UDP-alpha-D-galactose (R00291, EC 5.1.3.2). Catalysed by UDP-glucose 4-epimerase: galE (RNZ46_09095).

## Further reactions
UDP-alpha-D-galactose <=> UDP-alpha-D-galactofuranose (R00505, EC 5.4.99.9). Catalysed by UDP-galactopyranose mutase: glf (RNZ46_01320).
D-Tagatose 6-phosphate <=> D-Tagatose 1,6-bisphosphate. D-Tagatose 6-phosphate + ATP <=> D-Tagatose 1,6-bisphosphate + ADP (R03236, EC 2.7.1.11). Catalysed by 6-phosphofructokinase 1: pfkA (RNZ46_16070).
D-Tagatose 6-phosphate <=> D-Tagatose 1,6-bisphosphate. CTP + D-Tagatose 6-phosphate <=> CDP + D-Tagatose 1,6-bisphosphate (R03237, EC 2.7.1.11). Catalysed by 6-phosphofructokinase 1: pfkA.
D-Tagatose 6-phosphate <=> D-Tagatose 1,6-bisphosphate. UTP + D-Tagatose 6-phosphate <=> UDP + D-Tagatose 1,6-bisphosphate (R03238, EC 2.7.1.11). Catalysed by 6-phosphofructokinase 1: pfkA.
D-Tagatose 6-phosphate <=> D-Tagatose 1,6-bisphosphate. ITP + D-Tagatose 6-phosphate <=> IDP + D-Tagatose 1,6-bisphosphate (R03239, EC 2.7.1.11). Catalysed by 6-phosphofructokinase 1: pfkA.
Lactose => alpha-D-Glucose + D-Galactose. Lactose + H2O <=> alpha-D-Glucose + D-Galactose (R01678, EC 3.2.1.23). Catalysed by beta-galactosidase: RNZ46_02565, RNZ46_11680, RNZ46_12510, galB (RNZ46_12520).
alpha-D-Glucose <=> alpha-D-Glucose 6-phosphate. ATP + alpha-D-Glucose <=> ADP + alpha-D-Glucose 6-phosphate (R01786, EC 2.7.1.2). Catalysed by glucokinase: RNZ46_14245.
Galactan => D-Galactose. Galactan + H2O <=> D-Galactose + Galactan (R01105, EC 3.2.1.23). Catalysed by beta-galactosidase: RNZ46_02565, RNZ46_11680, RNZ46_12510, galB.
alpha-D-Galactosyl-(1->3)-1D-myo-inositol <=> D-Galactose + myo-Inositol. alpha-D-Galactosyl-(1->3)-1D-myo-inositol + H2O <=> myo-Inositol + D-Galactose (R01194, EC 3.2.1.22). Catalysed by alpha-galactosidase: RNZ46_12490, RNZ46_12515.
Raffinose => Sucrose. Raffinose + H2O <=> D-Galactose + Sucrose (R01103, EC 3.2.1.22). Catalysed by alpha-galactosidase: RNZ46_12490, RNZ46_12515.
Sucrose => D-Glucose + D-Fructose. Sucrose + H2O <=> D-Fructose + D-Glucose (R00801, EC 3.2.1.20). Catalysed by alpha-glucosidase: RNZ46_06905.
Melibiose => D-Galactose + D-Glucose. Melibiose + H2O <=> D-Galactose + D-Glucose (R01101, EC 3.2.1.22). Catalysed by alpha-galactosidase: RNZ46_12490, RNZ46_12515.
Stachyose => D-Galactose + Raffinose. Stachyose + H2O <=> Raffinose + D-Galactose (R03634, EC 3.2.1.22). Catalysed by alpha-galactosidase: RNZ46_12490, RNZ46_12515.
D-Gal alpha 1->6D-Gal alpha 1->6D-Glucose => Melibiose + D-Galactose. D-Gal alpha 1->6D-Gal alpha 1->6D-Glucose + H2O <=> D-Galactose + Melibiose (R05549, EC 3.2.1.22). Catalysed by alpha-galactosidase: RNZ46_12490, RNZ46_12515.
3-beta-D-Galactosyl-sn-glycerol <=> Glycerol + D-Galactose. 3-beta-D-Galactosyl-sn-glycerol + H2O <=> D-Galactose + Glycerol (R01104, EC 3.2.1.22). Catalysed by alpha-galactosidase: RNZ46_12490, RNZ46_12515.
Epimelibiose <=> D-Mannose + D-Galactose. Epimelibiose + H2O <=> D-Mannose + D-Galactose (R01329, EC 3.2.1.22). Catalysed by alpha-galactosidase: RNZ46_12490, RNZ46_12515.
Melibiitol <=> D-Sorbitol + D-Galactose. Melibiitol + H2O <=> D-Sorbitol + D-Galactose (R02926, EC 3.2.1.22). Catalysed by alpha-galactosidase: RNZ46_12490, RNZ46_12515.

## Modules complete in this genome
Galactose degradation, Leloir pathway, galactose => alpha-D-glucose-1P (M00632)
UDP-Gal biosynthesis, Gal => UDP-Gal (M00554)
UDP-Galf biosynthesis, UDP-Glc => UDP-Galf (M01004)
